Biotin biosynthesis in Brucella abortus 2308

Class: Cofactor biosynthesis. Proteins placed by automatic annotation (unreviewed entries).

Sub-pathway: 7,8-diaminononanoate from 8-amino-7-oxononanoate (SAM route)
Step 1 of 1: adenosylmethionine--8-amino-7-oxononanoate transaminase (EC 2.6.1.62). Genes: bioA (BAB2_0747, Q2YKB5)
  (8S)-8-amino-7-oxononanoate + S-adenosyl-L-methionine = S-adenosyl-4-methylsulfanyl-2-oxobutanoate + (7R,8S)-7,8-diammoniononanoate [RHEA:16861]
